Organism: Galdieria sulphuraria
Source: MapMan bin assignment (Mercator4 X4, Ensembl Plants 39)

Genes assigned to this bin (1):
- Gasu_10270 (uncharacterized protein)

MapMan bin: Protein degradation > ER-associated protein degradation (ERAD) machinery > OS9 component
Identifier: 19.1.4
Parent bin: Protein degradation > ER-associated protein degradation (ERAD) machinery
